Alanine, aspartate and glutamate metabolism in Hydra magnipapillata
Subsystem of Path2Models BMID000000142018, a genome-scale metabolic model of Hydra magnipapillata. It holds 31 reactions and 22 genes.
The model assigns no subsystems; reactions are grouped by the KEGG pathway of their KEGG reaction, so a group may be only a fragment of its pathway. Arrows are two-way because the pipeline did not curate directions.

- H2O + L-glutamine zwitterion + 5-phosphoribosyl diphosphate <-> diphosphate(3-) + 5-phosphonato-D-ribosylaminium(1-) + L-glutamate in the intracellular. 5-phosphoribosylamine:diphosphate phospho-alpha-D-ribosyltransferase (glutamate-amidating) (EC 2.4.2.14), encoded by 100197389.
- H2O + 2 ATP + L-glutamine zwitterion + bicarbonate <-> 2 H(+) + carbamoyl phosphate(2-) + 2 ADP + L-glutamate + phosphate in the intracellular. hydrogen-carbonate:L-glutamine amido-ligase (ADP-forming, carbamate-phosphorylating) (EC 6.3.5.5), encoded by 100208851.
- H(+) + N-carbamoyl-L-aspartate(2-) + phosphate <-> carbamoyl phosphate(2-) + L-aspartate(1-) in the intracellular. carbamoyl-phosphate:L-aspartate carbamoyltransferase (EC 2.1.3.2), encoded by 100208851.
- H(+) + IMP(2-) + L-aspartate(1-) + GTP <-> 2 H(+) + GDP(2-) + N(6)-(1,2-dicarboxylatoethyl)-AMP(4-) + phosphate in the intracellular. IMP:L-aspartate ligase (GDP-forming) (EC 6.3.4.4), encoded by 100214324.
- AMP + fumarate(2-) <-> N(6)-(1,2-dicarboxylatoethyl)-AMP(4-) in the intracellular. N6-(1,2-dicarboxyethyl)AMP AMP-lyase (fumarate-forming) (EC 4.3.2.2), encoded by 100212956.
- H2O + ATP + L-glutamine zwitterion + L-aspartate(1-) <-> H(+) + diphosphate(3-) + AMP + L-asparagine zwitterion + L-glutamate in the intracellular. L-aspartate:L-glutamine amido-ligase (AMP-forming) (EC 6.3.5.4), encoded by 100215424.
- H(+) + diphosphate(3-) + AMP + L-asparagine zwitterion <-> NH4(+) + ATP + L-aspartate(1-) in the intracellular. L-aspartate:ammonia ligase (AMP-forming) (EC 6.3.1.1, 6.3.5.4), encoded by 100215424.
- oxaloacetate + L-glutamate <-> 2-oxoglutarate + L-aspartate(1-) in the intracellular. L-Aspartate:2-oxoglutarate aminotransferase (EC 2.6.1.1), encoded by 100198597 or 100200489.
- pyruvate + L-glutamate <-> 2-oxoglutarate + L-alanine zwitterion in the intracellular. L-Alanine:2-oxoglutarate aminotransferase (EC 2.6.1.2), encoded by 100200489 or 100197706 or 100198597.
- H2O + NAD(+) + L-glutamate <-> H(+) + NADH(2-) + NH4(+) + 2-oxoglutarate in the intracellular. L-glutamate:NAD+ oxidoreductase (deaminating) (EC 1.4.1.2, 1.4.1.3, 1.4.1.4), encoded by 100210563.
- H2O + NADP(+) + L-glutamate <-> H(+) + NH4(+) + 2-oxoglutarate + NADPH in the intracellular. L-Glutamate:NADP+ oxidoreductase (deaminating) (EC 1.4.1.13, 1.4.1.2, 1.4.1.3, 1.4.1.4), encoded by 100210563.
- 4-oxobutanoate + L-glutamate <-> 4-aminobutanoate + 2-oxoglutarate in the intracellular. 4-aminobutanoate:2-oxoglutarate aminotransferase (EC 2.6.1.19), encoded by 100205601.
- H(+) + L-glutamate <-> CO(2) + 4-aminobutanoate in the intracellular. L-glutamate 1-carboxy-lyase (4-aminobutanoate-forming) (EC 4.1.1.15, 4.1.1.19), encoded by 100199858.
- 4-oxobutanoate + L-alanine zwitterion <-> 4-aminobutanoate + pyruvate in the intracellular. 4-aminobutyrate transaminase (pyruvate dependent) (EC 2.6.1.-, 2.6.1.96), encoded by 100205601.
- pyruvate + glycine <-> L-alanine zwitterion + glyoxylate in the intracellular. L-Alanine:glyoxylate aminotransferase (EC 2.6.1.44), encoded by 100197706 or 100200489.
- H2O + L-alanine zwitterion + NAD(+) <-> H(+) + NADH(2-) + NH4(+) + pyruvate in the intracellular. L-Alanine:NAD+ oxidoreductase (deaminating) (EC 1.4.1.1), encoded by 100197706 or 100200489.
- 2 H(+) + NADH(2-) + succinate(2-) <-> 4-oxobutanoate + H2O + NAD(+) in the intracellular. Succinate-semialdehyde:NAD+ oxidoreductase (EC 1.2.1.16, 1.2.1.24), encoded by 100206782.
- 2 H2O + (S)-1-pyrroline-5-carboxylate + NAD(+) <-> H(+) + NADH(2-) + L-glutamate in the intracellular. (S)-1-pyrroline-5-carboxylate:NAD+ oxidoreductase (EC 1.5.1.-, 1.5.1.12), encoded by 100211627.
- H(+) + L-glutamine zwitterion + ADP + phosphate <-> NH4(+) + ATP + L-glutamate in the intracellular. L-Glutamate:ammonia ligase (ADP-forming) (EC 6.3.1.2), encoded by 100206852 or 100208385 or 100209458 or 100212131.
- 2 H2O + (S)-1-pyrroline-5-carboxylate + NADP(+) <-> H(+) + NADPH + L-glutamate in the intracellular. (S)-1-pyrroline-5-carboxylate:NADP+ oxidoreductase (EC 1.5.1.12), encoded by 100211627.
- L-glutamine zwitterion + beta-D-fructofuranose 6-phosphate(2-) <-> 2-ammonio-2-deoxy-D-glucopyranose 6-phosphate(1-) + L-glutamate in the intracellular. L-glutamine:D-fructose-6-phosphate isomerase (deaminating) (EC 2.6.1.16), encoded by 100209649 or 100215470.
- H2O + L-glutamine zwitterion <-> NH4(+) + L-glutamate in the intracellular. L-Glutamine amidohydrolase (EC 1.4.1.13, 1.4.7.1, 3.5.1.2, 3.5.1.38, 4.3.3.6, 6.3.5.4, 6.3.5.5), encoded by 100206852 or 100208385 or 100209458 or 100212131.
- H(+) + NADH(2-) + 2-oxoglutarate + L-glutamine zwitterion <-> NAD(+) + 2 L-glutamate in the intracellular. L-glutamate:NAD+ oxidoreductase (transaminating) (EC 1.4.1.14), encoded by 100210563.
- H(+) + 2-oxoglutarate + L-glutamine zwitterion + NADPH <-> NADP(+) + 2 L-glutamate in the intracellular. L-Glutamate:NADP+ oxidoreductase (transaminating) (EC 1.4.1.13), encoded by 100210563.
- 2 H(+) + succinate(2-) + NADPH <-> 4-oxobutanoate + H2O + NADP(+) in the intracellular. Succinate-semialdehyde:NADP+ oxidoreductase (EC 1.2.1.16, 1.2.1.79), encoded by 100206782.
- H2O + 2-oxosuccinamate <-> NH4(+) + oxaloacetate in the intracellular. 2-oxosuccinamate amidohydrolase (EC 3.5.1.-, 3.5.1.3), encoded by 100202237.
- H2O + 2-oxoglutaramate <-> NH4(+) + 2-oxoglutarate in the intracellular. 2-oxoglutaramate amidohydrolase (EC 3.5.1.-, 3.5.1.111, 3.5.1.3, 3.5.1.36), encoded by 100202237.
- NH4(+) + L-aspartate(1-) <-> L-asparagine zwitterion + H2O in the intracellular. L-Asparagine amidohydrolase (EC 3.5.1.1, 3.5.1.38, 3.5.5.4), encoded by 100215424.
- pyruvate + L-aspartate(1-) <-> L-alanine zwitterion + oxaloacetate in the intracellular. L-alanine:oxaloacetate aminotransferase (EC 2.6.1.12), encoded by 100197706 or 100200489.
- H(+) + diphosphate(3-) + AMP + (N(omega)-L-arginino)succinate(1-) <-> L-citrulline zwitterion + ATP + L-aspartate(1-) in the intracellular. L-Citrulline:L-aspartate ligase (AMP-forming) (EC 6.3.4.5), encoded by 100199070.
- L-argininium(1+) + fumarate(2-) <-> (N(omega)-L-arginino)succinate(1-) in the intracellular. 2-(Nomega-L-arginino)succinate arginine-lyase (fumarate-forming) (EC 4.3.2.1), encoded by 100211900.